Organism: Solanum lycopersicum
Source: MapMan bin assignment (MapMan store resource 539)

Genes assigned to this bin (1):
- Solyc02g069540

MapMan bin: Cell division > asymmetric cell division > polarity scaffold protein (POLAR)
Identifier: 13.8.6
Parent bin: Cell division > asymmetric cell division
